# Ppp3cc
Organism: Mus musculus (translated from human by orthology)
Identifier: A0A2I3BPC5

Regulation collected from pathway and interaction resources:
- Calm1 (Calmodulin-1) activates Ppp3cc [HINT, SIGNOR, Wang; PMID 33961781, 35271311, 11796223]
- Bmpr1b (Bone morphogenetic protein receptor type-1B) acts on Ppp3cc [HPRD, PhosphoPoint; PMID 15761153]
- Tgfbr1 (TGF-beta receptor type-1) acts on Ppp3cc [HPRD, PhosphoPoint; PMID 15761153]
- Signalling regulators without a cited paper, each activates Ppp3cc: Calm4, Calm5, Calml3, Camk2b, Plcg1, Plcg2 [Wang]
- Foxp3 (Forkhead box protein P3) regulates transcription of Ppp3cc [HTRIdb; PMID 20554955]
- Binding partners, no direction known: Ppp3r1 [HINT, HuRI, IntAct; PMID 33961781, 32296183]; Spata33 [HINT, HuRI, IntAct; PMID 33961781, 32296183]